Glutamine biosynthesis in Aphanizomenon flos-aquae DEX188

Genome GCA_017346855.1 (Cyanobacteriota); 5 of 6 orthologous groups present.

- GdhA, Glutamate dehydrogenase (COG0334; EC 1.4.1.2;EC 1.4.1.4): HEQ12_00805 (QSV69047.1, 429 aa)
  L-glutamate + NAD(+) + H2O = 2-oxoglutarate + NH4(+) + NADH + H(+); L-glutamate + NADP(+) + H2O = 2-oxoglutarate + NH4(+) + NADPH + H(+)
- GlnA, Glutamine synthetase (COG0174; EC 6.3.1.2): HEQ12_11430 (QSV67474.1, 471 aa)
  L-glutamate + NH4(+) + ATP = L-glutamine + ADP + phosphate + H(+)
- GltB1, Glutamate synthase domain 1 (COG0067; EC 1.4.1.13): HEQ12_18625 (QSV68714.1, 1559 aa)
  2 L-glutamate + NADP(+) = L-glutamine + 2-oxoglutarate + NADPH + H(+)
- GltB2, Glutamate synthase domain 2 (COG0069; EC 1.4.1.13): HEQ12_18625 (QSV68714.1, 1559 aa)
  2 L-glutamate + NADP(+) = L-glutamine + 2-oxoglutarate + NADPH + H(+)
- GltB3, Glutamate synthase domain 3 (COG0070; EC 1.4.1.13): HEQ12_18625 (QSV68714.1, 1559 aa)
  2 L-glutamate + NADP(+) = L-glutamine + 2-oxoglutarate + NADPH + H(+)
Not found in this genome: GltD (COG0493)
